UMP biosynthesis via de novo pathway in Leishmania tarentolae

Class: Pyrimidine metabolism. Proteins placed by automatic annotation (unreviewed entries).

Sub-pathway: (S)-dihydroorotate from bicarbonate
Step 2 of 3: aspartate carbamoyltransferase (EC 2.1.3.2). Genes: LtaPh_1605200 (A0A640KCH7)
  carbamoyl phosphate + L-aspartate = N-carbamoyl-L-aspartate + phosphate + H(+) [RHEA:20013]

Sub-pathway: UMP from orotate
Step 2 of 2: orotidine-5'-phosphate decarboxylase (EC 4.1.1.23). Genes: LtaPh_1605300 (A0A640KI23)
  orotidine 5'-phosphate + H(+) = UMP + CO2 [RHEA:11596]

Not placed at a step:
Member: dihydroorotate oxidase (fumarate) (EC 1.3.98.1). Genes: LtaPh_1605100 (A0A640KE91)
  (S)-dihydroorotate + fumarate = orotate + succinate [RHEA:30059]
